Organism: Leptospira koniambonensis. Proteins placed by automatic annotation (unreviewed entries).

Sub-pathway: phenylpyruvate from prephenate
Step 1 of 1: prephenate dehydratase (EC 4.2.1.51); chorismate mutase (EC 5.4.99.5). Genes: pheA (EHQ52_19410, A0A4R9J1Z1)
  prephenate + H(+) = 3-phenylpyruvate + CO2 + H2O [RHEA:21648]
  chorismate = prephenate [RHEA:13897]

Pathway: L-phenylalanine biosynthesis (amino-acid biosynthesis) in Leptospira koniambonensis.
